A KEGG organism pathway
Organism: Terribacillus saccharophilus (Prokaryotes > Bacteria > Bacilli > Terribacillus)
Genes are placed on KEGG's reference pathway by orthology. The organism may not use every step.

[Reactions]
- 1D-myo-Inositol 3-phosphate => myo-Inositol. 1D-myo-Inositol 3-phosphate + H2O <=> myo-Inositol + Orthophosphate (R01187, EC 3.1.3.25). Catalysed by myo-inositol-1(or 4)-monophosphatase: GZ22_06220.
- Inositol 1-phosphate => myo-Inositol. Inositol 1-phosphate + H2O <=> myo-Inositol + Orthophosphate (R01185, EC 3.1.3.25). Catalysed by myo-inositol-1(or 4)-monophosphatase: GZ22_06220.
- myo-Inositol <=> 2,4,6/3,5-Pentahydroxycyclohexanone. myo-Inositol + NAD+ <=> 2,4,6/3,5-Pentahydroxycyclohexanone + NADH + H+ (R01183, EC 1.1.1.18). Catalysed by myo-inositol 2-dehydrogenase / D-chiro-inositol 1-dehydrogenase: GZ22_16890.
- Glycerone phosphate => D-Glyceraldehyde 3-phosphate. D-Glyceraldehyde 3-phosphate <=> Glycerone phosphate (R01015, EC 5.3.1.1). Catalysed by triosephosphate isomerase (TIM): tpiA (GZ22_16830).
- myo-Inositol 4-phosphate => myo-Inositol. myo-Inositol 4-phosphate + H2O <=> myo-Inositol + Orthophosphate (R01186, EC 3.1.3.25). Catalysed by myo-inositol-1(or 4)-monophosphatase: GZ22_06220.
- 1D-chiro-Inositol <=> 1-Keto-D-chiro-inositol. 1D-chiro-Inositol + NAD+ <=> 1-Keto-D-chiro-inositol + NADH + H+ (R09951, EC 1.1.1.369). Catalysed by myo-inositol 2-dehydrogenase / D-chiro-inositol 1-dehydrogenase: GZ22_16890.
- 1-Keto-D-chiro-inositol <=> 2,4,6/3,5-Pentahydroxycyclohexanone (R09952, EC 5.3.99.11). Catalysed by 2-keto-myo-inositol isomerase: GZ22_16895.
- scyllo-Inositol <=> 2,4,6/3,5-Pentahydroxycyclohexanone. scyllo-Inositol + NADP+ <=> 2,4,6/3,5-Pentahydroxycyclohexanone + NADPH + H+ (R09954, EC 1.1.1.-). Catalysed by scyllo-inositol 2-dehydrogenase (NADP+): GZ22_03095, GZ22_12960.

The pathway described above: Inositol phosphate metabolism - Terribacillus saccharophilus
KEGG pathway tap00562
Class: Metabolism > Carbohydrate metabolism
